MapMan bin: RNA biosynthesis > organelle machinery > RNA polymerase activities > plastid-encoded RNA polymerase (PEP) complex > essential co-factor components > component PAP4/FSD3
Species: Cucumis sativus
Database: MapMan bin assignment (MapMan store resource 536)
Identifier: 15.6.1.2.2.4
Parent bin: RNA biosynthesis > organelle machinery > RNA polymerase activities > plastid-encoded RNA polymerase (PEP) complex > essential co-factor components

Genes assigned to this bin (1):
- csav3_1g039270
